Aminosugar metabolism in Escherichia coli ERR2221128
Subsystem of AGORA2 Escherichia coli ERR2221128, a genome-scale metabolic model of Escherichia coli ERR2221128, version 2.01. It holds 15 reactions and 15 genes.

reaction | equation | compartment | EC | gene rule | PMID
UAGDP: UDP-N-Acetylglucosamine Diphosphorylase | N-Acetyl-D-glucosamine 1-phosphate + H+ + UTP → Diphosphate + UDP-N-acetyl-alpha-D-glucosamine(2-) | cytosol | 2.7.7.23 | ERR2221128.contigs.RAST.CDS.1429 and ERR2221128.contigs.RAST.CDS.1429 | -
UAG2E: UDP-N-acetylglucosamine 2-epimerase | UDP-N-acetyl-alpha-D-glucosamine(2-) ⇌ UDP-N-acetyl-D-mannosamine | cytosol | 5.1.3.14 | ERR2221128.contigs.RAST.CDS.1376 or ERR2221128.contigs.RAST.CDS.1099 | -
UACMAMO: UDP-N-acetyl-D-mannosamine oxidoreductase | H2O + 2 NAD+ + UDP-N-acetyl-D-mannosamine → 3 H+ + 2 NADH + UDP-N-acetyl-D-mannosaminouronate | cytosol | 1.1.1.336 | ERR2221128.contigs.RAST.CDS.1100 | -
UAG2EMA: UDP-N-acetyl-D-glucosamine 2-epimerase (Hydrolysis) | H2O + UDP-N-acetyl-alpha-D-glucosamine(2-) ⇌ N-acetyl-D-mannosamine + H+ + UDP | cytosol | 3.2.1.183, 5.1.3.14, 5.1.3.7 | ERR2221128.contigs.RAST.CDS.1376 or ERR2221128.contigs.RAST.CDS.1099 | -
ACNAMS: N-acetylneuraminate synthase | N-acetyl-D-mannosamine + H2O + Phosphoenolpyruvate → N-acetylneuraminate + phosphate | cytosol | 2.5.1.56, 4.1.3.19 | ERR2221128.contigs.RAST.CDS.1374 | -
ACNML: N-Acetylneuraminate lyase | N-acetylneuraminate → N-acetyl-D-mannosamine + Pyruvate | cytosol | 4.1.3.3 | ERR2221128.contigs.RAST.CDS.871 | -
AMANK: N-Acetyl-D-Mannosamine Kinase | N-acetyl-D-mannosamine + ATP → N-acetyl-D-mannosamine 6-phosphate(2-) + ADP + H+ | cytosol | 2.7.1.60 | ERR2221128.contigs.RAST.CDS.868 | -
AMANAPEr: N-acetylmannosamine 6-phosphate epimerase | N-acetyl-D-mannosamine 6-phosphate(2-) ⇌ N-acetyl-D-glucosamine 6-phosphate(2-) | cytosol | 5.1.3.9 | ERR2221128.contigs.RAST.CDS.869 | -
AGDC: N-Acetylglucosamine-6-Phosphate Deacetylase | N-acetyl-D-glucosamine 6-phosphate(2-) + H2O → Acetate + D-Glucosamine 6-phosphate | cytosol | 3.5.1.25 | ERR2221128.contigs.RAST.CDS.3484 | -
G6PDA: Glucosamine-6-Phosphate Deaminase | D-Glucosamine 6-phosphate + H2O → D-Fructose 6-phosphate + Ammonium | cytosol | 3.5.99.6 | ERR2221128.contigs.RAST.CDS.3483 | -
GF6PTA: Glutamine-Fructose-6-Phosphate Transaminase | D-Fructose 6-phosphate + L-glutamine → D-Glucosamine 6-phosphate + L-glutamate | cytosol | 2.6.1.16 | ERR2221128.contigs.RAST.CDS.1430 | -
CMPSAS: CMP Sialic Acid Synthase | N-acetylneuraminate + CTP → CMP-N-acetyl-beta-neuraminate(2-) + Diphosphate | cytosol | 2.7.7.43 | ERR2221128.contigs.RAST.CDS.1375 | -
UAG4E: UDP-N-Acetylglucosamine 4-Epimerase | UDP-N-acetyl-alpha-D-glucosamine(2-) ⇌ UDP-N-acetyl-D-galactosamine(2-) | cytosol | 5.1.3.7 | ERR2221128.contigs.RAST.CDS.3407 or ERR2221128.contigs.RAST.CDS.3407 | -
UAGAAT: UDP-N-acetylglucosamine acyltransferase | (R)-3-Hydroxytetradecanoyl-[acyl-carrier protein] + UDP-N-acetyl-alpha-D-glucosamine(2-) ⇌ acyl carrier protein + UDP-3-O-(3-hydroxytetradecanoyl)-N-acetylglucosamine | cytosol | 2.3.1.129 | ERR2221128.contigs.RAST.CDS.4969 | -
UAGCVT_r: UDP-N-acetylglucosamine 1-carboxyvinyltransferase (EC 2.5.1.7) | Phosphoenolpyruvate + UDP-N-acetyl-alpha-D-glucosamine(2-) ⇌ phosphate + UDP-N-acetyl-3-O-(1-carboxyvinyl)-D-glucosamine | cytosol | 2.5.1.7 | ERR2221128.contigs.RAST.CDS.841 | -